# Chromatin organisation > post-translational histone modification > histone arginine methylation

Organism: Allium sativum
Source: MapMan bin assignment (PLAZA 5.0)

Chromatin organisation > post-translational histone modification > histone arginine methylation > histone methylase (PRMT1) (2):
- Asa1G00490
- Asa6G06094

Chromatin organisation > post-translational histone modification > histone arginine methylation > histone methylase (PRMT4) (1):
- Asa0G03785

Chromatin organisation > post-translational histone modification > histone arginine methylation > TDRD3-TOP3B methyl-arginine reader complex (2):
- Asa8G05778
- Asa2G06176

Identifier: 12.3.4
Parent bin: Chromatin organisation > post-translational histone modification
Child terms with annotated genes: Chromatin organisation > post-translational histone modification > histone arginine methylation > histone methylase (PRMT1) (2); Chromatin organisation > post-translational histone modification > histone arginine methylation > histone methylase (PRMT4) (1); Chromatin organisation > post-translational histone modification > histone arginine methylation > TDRD3-TOP3B methyl-arginine reader complex (2)
